Organism: Aquilegia oxysepala
Source: MapMan bin assignment (PLAZA 5.0)

Mercaptopyruvate sulfurtransferase (2):
Aqoxy1G01484, Aqoxy1G03000

Sulfur dioxygenase (1):
Aqoxy1G01726

Desulfhydrase (2):
Aqoxy2G02492, Aqoxy5G02817

MapMan bin: Amino acid metabolism > degradation > cysteine
Identifier: 4.2.6
Parent bin: Amino acid metabolism > degradation
Child terms with annotated genes: Amino acid metabolism > degradation > cysteine > mercaptopyruvate sulfurtransferase (2); Amino acid metabolism > degradation > cysteine > sulfur dioxygenase (1); Amino acid metabolism > degradation > cysteine > cysteine desulfhydrase (2)
